Pathway: D-Amino acid metabolism - Deinococcus geothermalis
KEGG pathway dge00470
Organism: Deinococcus geothermalis (Prokaryotes > Bacteria > Deinococcota > Deinococcus)
Derived from the reference map by orthology, which does not show that the pathway is active here.
Class: Metabolism > Metabolism of other amino acids

Reactions:
  cis-4-Hydroxy-D-proline => 1-Pyrroline-4-hydroxy-2-carboxylate. cis-4-Hydroxy-D-proline + Acceptor <=> 1-Pyrroline-4-hydroxy-2-carboxylate + Reduced acceptor (R11428, EC 1.5.99.-). Catalysed by D-hydroxyproline dehydrogenase subunit beta: Dgeo_1766.
  L-Alanine <=> D-Alanine (R00401, EC 5.1.1.1). Catalysed by alanine racemase: Dgeo_1380.
  D-Alanine => D-Alanyl-D-alanine. ATP + 2 D-Alanine <=> ADP + Orthophosphate + D-Alanyl-D-alanine (R01150, EC 6.3.2.4). Catalysed by D-alanine-D-alanine ligase: Dgeo_2121.
  D-Glutamine => D-Glutamate. D-Glutamine + H2O <=> D-Glutamate + Ammonia (R01579, EC 3.5.1.2). Catalysed by phosphoribosylformylglycinamidine synthase subunit PurQ / glutaminase: Dgeo_0065.
  D-Glutamate => UDP-N-acetylmuramoyl-L-alanyl-D-glutamate. ATP + UDP-N-acetylmuramoyl-L-alanine + D-Glutamate <=> ADP + Orthophosphate + UDP-N-acetylmuramoyl-L-alanyl-D-glutamate (R02783, EC 6.3.2.9). Catalysed by UDP-N-acetylmuramoylalanine--D-glutamate ligase: Dgeo_0485.
  N-Acetyl-D-glutamate <=> N-Acetyl-L-glutamate (R13097, EC 5.1.1.25). Catalysed by L-Ala-D/L-Glu epimerase / N-acetyl-D-glutamate racemase: Dgeo_1679.
  L-Glutamate <=> D-Glutamate (R00260, EC 5.1.1.3). Catalysed by glutamate racemase: Dgeo_2085.
  meso-2,6-Diaminoheptanedioate => L-Lysine. meso-2,6-Diaminoheptanedioate <=> L-Lysine + CO2 (R00451, EC 4.1.1.20). Catalysed by diaminopimelate decarboxylase: Dgeo_0790.
